Organism: Petunia axillaris
Source: MapMan bin assignment (PLAZA 5.0)

Genes assigned to this bin (2):
- Peaxi162Scf00022g02413
- Peaxi162Scf00111g01324

MapMan bin: Carbohydrate metabolism > trehalose metabolism > trehalose-6-phosphate synthase
Identifier: 3.3.1
Parent bin: Carbohydrate metabolism > trehalose metabolism
